Protein homeostasis > ubiquitin-proteasome system > ubiquitin-fold protein conjugation > HUB conjugation > ubiquitin-fold protein (HUB)
Cucumis sativus L., MapMan bin assignment (PLAZA 5.0)

Identifier: 19.2.2.4.1
Parent bin: Protein homeostasis > ubiquitin-proteasome system > ubiquitin-fold protein conjugation > HUB conjugation

Genes assigned to this bin (2):
- CsaV3_1G014010
- CsaV3_6G036470
